Glycine, serine, alanine, and threonine metabolism in Kocuria rhizophila P7 4
Subsystem of AGORA2 Kocuria rhizophila P7 4, a genome-scale metabolic model of Kocuria rhizophila P7 4, version 2.01. It holds 23 reactions and 32 genes.
Reactions are grouped by the subsystem they have in other AGORA2 strains.

- ammonioacetone + H2O + O2 → Hydrogen peroxide + methylglyoxal + Ammonium in the cytoplasm. Aminoacetone:Oxygen Oxidoreductase (Deaminating) (Flavin-Containing) (EC 1.4.3.21, 1.4.3.4, 1.4.3.6), encoded by GGK_RS0108955.
- L-aspartate + ATP → 4-Phospho-L-aspartate + ADP in the cytoplasm. aspartate kinase, irreversible, encoded by 1029824.3.1019.peg.
- L-Aspartate 4-semialdehyde + NADP+ + phosphate ⇌ 4-Phospho-L-aspartate + H+ + NADPH in the cytoplasm. aspartate-semialdehyde dehydrogenase (EC 1.2.1.11), encoded by 1029824.3.809_2.peg.
- Choline + NAD+ → betaine aldehyde + H+ + NADH in the cytoplasm. choline dehydrogenase (EC 1.1.1.-, 1.1.1.1), encoded by GGK_RS0105100 or WP_019309188.1 or GGK_RS0108885 or WP_019309812.1.
- betaine aldehyde + H2O + NAD+ → glycine betaine + 2 H+ + NADH in the cytoplasm. betaine-aldehyde dehydrogenase (EC 1.2.1.8), encoded by GGK_RS0106885.
- betaine aldehyde + H2O + NADP+ → glycine betaine + 2 H+ + NADPH in the cytoplasm. betaine-aldehyde dehydrogenase (EC 1.2.1.8), encoded by GGK_RS0106885.
- Choline + H2O + 2 O2 → glycine betaine + 2 Hydrogen peroxide + H+ in the cytoplasm. choline oxidase, encoded by WP_019310222.1 or GGK_RS0106880.
- creatine + H2O ⇌ Sarcosine + Urea in the cytoplasm. Creatine amidinohydrolase, encoded by GGK_RS0109895.
- L-homoserine + NAD+ ⇌ L-Aspartate 4-semialdehyde + H+ + NADH in the cytoplasm. homoserine dehydrogenase (NADH) (EC 1.1.1.3), encoded by 1029824.3.462.peg.
- L-homoserine + NADP+ ⇌ L-Aspartate 4-semialdehyde + H+ + NADPH in the cytoplasm. homoserine dehydrogenase (NADPH) (EC 1.1.1.3), encoded by 1029824.3.462.peg.
- ATP + L-homoserine → ADP + H+ + O-phosphonato-L-homoserine(2-) in the cytoplasm. homoserine kinase (EC 2.7.1.39), encoded by 1029824.3.460_6.peg.
- H2O + O-phosphonato-L-homoserine(2-) → phosphate + L-threonine in the cytoplasm. Threonine Synthase (EC 4.2.3.1), encoded by 1029824.3.461.peg.
- L-threonine → 2-Oxobutanoate + Ammonium in the cytoplasm. L-Threonine Deaminase (EC 4.3.1.19), encoded by 1029824.3.1318_1.peg.
- H2O + H+ + O-Carbamoyl-L-serine ⇌ CO2 + 2 Ammonium + Pyruvate in the cytoplasm. O-carbamoyl-L-serine ammonia-lyase (decarboxylating; pyruvate-forming), encoded by WP_029603355.1.
- Pyruvate + L-serine ⇌ L-alanine + 3-hydroxypyruvate in the cytoplasm. serine-pyruvate aminotransferase (EC 2.6.1.51), encoded by GGK_RS0108995 and (GGK_RS0108995 or WP_019309867.1).
- 3-Phospho-D-glycerate + NAD+ ⇌ 3-phosphonatooxypyruvate(3-) + H+ + NADH in the cytoplasm. 3-Phospho-D-glycerateNAD+ 2-oxidoreductase (EC 1.1.1.95), encoded by 1029824.3.1615.peg or 1029824.3.2.peg or 1029824.3.2203.peg.
- 3-phosphonatooxypyruvate(3-) + L-glutamate → 2-Oxoglutarate + O-Phospho-L-serine in the cytoplasm. Phosphoserine Transaminase (EC 2.6.1.52), encoded by 1029824.3.1381_2.peg.
- H2O + O-Phospho-L-serine → phosphate + L-serine in the cytoplasm. Phosphoserine Phosphatase (L-Serine) (EC 3.1.3.3), encoded by 1029824.3.289_4.peg.
- L-serine + 5,6,7,8-Tetrahydrofolate → Glycine + H2O + 5,10-Methylenetetrahydrofolate in the cytoplasm. glycine hydroxymethyltransferase, encoded by 1029824.3.1350.peg.
- Glycine + H+ + Lipoylprotein → S-Aminomethyldihydrolipoylprotein + CO2 in the cytoplasm. glycine-cleavage complex (EC 1.4.4.2), encoded by GGK_RS0103865.
- S-Aminomethyldihydrolipoylprotein + 5,6,7,8-Tetrahydrofolate → Dihydrolipolprotein + 5,10-Methylenetetrahydrofolate + Ammonium in the cytoplasm. glycine cleavage complex (EC 2.1.2.10), encoded by (GGK_RS0103860 and GGK_RS0110965) or GGK_RS0106855 or WP_035885225.1.
- Dihydrolipolprotein + NAD+ → H+ + Lipoylprotein + NADH in the cytoplasm. glycine-cleavage complex (EC 1.8.1.4), encoded by GGK_RS0106310 or (GGK_RS0103865 and GGK_RS0110965) or (unknown gene and GGK_RS0110965 and unknown gene).
- D-serine → Ammonium + Pyruvate in the cytoplasm. d_Serine deaminase (EC 4.3.1.18), encoded by GGK_RS0111710 or WP_019311156.1.

Genes: GGK_RS0108955, 1029824.3.809_2.peg, 1029824.3.1019.peg, GGK_RS0106885, GGK_RS0105100, WP_019309188.1, GGK_RS0108885, WP_019309812.1, WP_019310222.1, GGK_RS0106880, GGK_RS0109895, GGK_RS0103865, GGK_RS0103860, GGK_RS0110965, GGK_RS0106855, WP_035885225.1, GGK_RS0106310, 1029824.3.1350.peg, 1029824.3.462.peg, 1029824.3.460_6.peg, WP_029603355.1, 1029824.3.1615.peg, 1029824.3.2.peg, 1029824.3.2203.peg, 1029824.3.1381_2.peg, 1029824.3.289_4.peg, GGK_RS0111710, WP_019311156.1, GGK_RS0108995, WP_019309867.1, 1029824.3.1318_1.peg, 1029824.3.461.peg